MapMan bin: Vesicle trafficking > exocytic trafficking > Exocyst complex > component EXO84
Species: Daucus carota
Database: MapMan bin assignment (PLAZA 5.0)
Identifier: 22.5.1.8
Parent bin: Vesicle trafficking > exocytic trafficking > Exocyst complex

Genes assigned to this bin (4):
DCAR_000589, DCAR_022627, DCAR_024500, DCAR_001326
